One subsystem of KBase model GCF_000404165.1, a genome-scale metabolic model of Methanobrevibacter sp. AbM4: 12 reactions and 12 genes.
The model file names no subsystems; reactions are grouped by the subsystem or pathway that their identifiers have in BiGG, VMH, KEGG or MetaCyc, so a group may be only a fragment of its pathway.

- Acetyl-CoA + L-Serine => CoA + O-Acetyl-L-serine in the cytosol. acetyl-CoA:L-serine O-acetyltransferase (EC 2.3.1.30), encoded by cysE. KEGG R00586.
- H2S + O-Acetyl-L-serine => Acetate + L-Cysteine in the cytosol. O3-acetyl-L-serine:hydrogen-sulfide 2-amino-2-carboxyethyltransferase (EC 2.5.1.47, 2.5.1.65), encoded by cysK. KEGG R00897.
- H2O + L-Cysteine => NH3 + Pyruvate + H+ + H2S in the cytosol. L-Cysteine hydrogen-sulfide-lyase (deaminating; pyruvate-forming) (EC 4.1.99.1, 4.4.1.1, 4.4.1.28), encoded by ABM4_RS04175. KEGG R00782.
- H2S + O-Succinyl-L-homoserine => Succinate + Homocysteine in the cytosol. O4-succinyl-L-homoserine:hydrogen sulfide S-(3-amino-3-carboxypropyl)transferase (EC 2.5.1.-, 2.5.1.48), encoded by ABM4_RS04005 and ABM4_RS05890. KEGG R01288.
- Homocysteine + 5-Methyltetrahydropteroyltri-L-glutamate <=> L-Methionine + Tetrahydropteroyltri-L-glutamate in the cytosol. 5-Methyltetrahydropteroyltri-L-glutamate:L-homocysteine S-methyltransferase (EC 2.1.1.14), encoded by ABM4_RS03030. KEGG R04405.
- H2O + ATP + L-Methionine => Phosphate + PPi + S-Adenosyl-L-methionine + H+ in the cytosol. ATP:L-methionine S-adenosyltransferase (EC 2.5.1.6), encoded by ABM4_RS08385. KEGG R00177.
- H2O + S-Adenosyl-homocysteine <=> Homocysteine + Adenosine in the cytosol. S-Adenosyl-L-homocysteine hydrolase (EC 3.3.1.1), encoded by ahcY. KEGG R00192.
- H2S + O-Acetyl-L-homoserine => Acetate + Homocysteine in the cytosol. O-acetyl-L-homoserine:hydrogen sulfide S-(3-amino-3-carboxypropyl)transferase (EC 2.5.1.49, 4.2.99.10), encoded by ABM4_RS04005 and ABM4_RS05890. KEGG R01287.
- Phosphate + 5-Methylthioadenosine <=> Adenine + methylthioribose-1-phosphate in the cytosol. S-methyl-5'-thioadenosine:phosphate S-methyl-5-thio-alpha-D-ribosyl-transferase (EC 2.4.2.28), encoded by ABM4_RS01065. KEGG R01402.
- methylthioribose-1-phosphate <=> methylthioribulose-1-phosphate in the cytosol. 5-Methylthio-5-deoxy-D-ribose-1-phosphate ketol-isomerase (EC 5.3.1.23), encoded by mtnA. KEGG R04420.
- Acetyl-CoA + L-Homoserine => CoA + O-Acetyl-L-homoserine in the cytosol. Acetyl-CoA:L-homoserine O-acetyltransferase (EC 2.3.1.31), encoded by ABM4_RS03995 and ABM4_RS06815. KEGG R01776.
- H2S2O3 + O-Acetyl-L-homoserine + trdrd => Acetate + H+ + Sulfite + Homocysteine + trdox in the cytosol. O-acetyl-L-homoserine acetate-lyase (L-homocysteine forming), encoded by ABM4_RS04005 and ABM4_RS05890. KEGG R02026.

Genes: cysE, cysK, mtnA, ABM4_RS01065, ABM4_RS04005, ABM4_RS05890, ABM4_RS03030, ABM4_RS04175, ABM4_RS08385, ABM4_RS03995, ABM4_RS06815, ahcY

Subsystem: Cysteine and methionine metabolism